Nucleotide salvage pathway in Paeniclostridium sordellii UMC178
Subsystem of AGORA2 Paeniclostridium sordellii UMC178, a genome-scale metabolic model of Paeniclostridium sordellii UMC178, version 2.01. It holds 4 reactions and 5 genes.
Reactions are grouped by the subsystem they have in other AGORA2 strains.

1. Adenine Phosphoribosyltransferase (ADPT), EC 2.4.2.7, 2.4.2.8
   Adenine + 5-Phospho-alpha-D-ribose 1-diphosphate → AMP + Diphosphate  (cytoplasm)
   Genes: Paeniclostridium_sordellii_UMC178__.RAST.CDS.3096
   Rhea 16612; KEGG R00190; MetaNetX MNXR95482

2. Guanine Phosphoribosyltransferase (GUAPRT), EC 2.4.2.22, 2.4.2.7, 2.4.2.8
   Guanine + 5-Phospho-alpha-D-ribose 1-diphosphate → GMP + Diphosphate  (cytoplasm)
   Genes: Paeniclostridium_sordellii_UMC178__.RAST.CDS.2847 or Paeniclostridium_sordellii_UMC178__.RAST.CDS.2202
   Rhea 25427; KEGG R01229; MetaNetX MNXR100409

3. Hypoxanthine Phosphoribosyltransferase (Hypoxanthine) (HXPRT), EC 2.4.2.8
   Hypoxanthine + 5-Phospho-alpha-D-ribose 1-diphosphate → IMP + Diphosphate  (cytoplasm)
   Genes: Paeniclostridium_sordellii_UMC178__.RAST.CDS.2847 or Paeniclostridium_sordellii_UMC178__.RAST.CDS.2202
   Rhea 17976; KEGG R01132; MetaNetX MNXR100752

4. uracil phosphoribosyltransferase (UPPRT), EC 2.4.2.9
   5-Phospho-alpha-D-ribose 1-diphosphate + uracil → Diphosphate + UMP  (cytoplasm)
   Genes: Paeniclostridium_sordellii_UMC178__.RAST.CDS.2128 and (Paeniclostridium_sordellii_UMC178__.RAST.CDS.24 or Paeniclostridium_sordellii_UMC178__.RAST.CDS.2128)
   KEGG R00966; MetaNetX MNXR105142

Genes: Paeniclostridium_sordellii_UMC178__.RAST.CDS.3096, Paeniclostridium_sordellii_UMC178__.RAST.CDS.2847, Paeniclostridium_sordellii_UMC178__.RAST.CDS.2202, Paeniclostridium_sordellii_UMC178__.RAST.CDS.2128, Paeniclostridium_sordellii_UMC178__.RAST.CDS.24